A KEGG organism pathway
Organism: Ferrimonas lipolytica (Prokaryotes > Bacteria > other Gammaproteobacteria > Ferrimonas)
Projected from a reference pathway through KEGG orthologs, so not all of it need apply to this organism.

[Reaction sequence 1 (genes listed for only part of it)]
1. UDP-N-acetyl-alpha-D-glucosamine => UDP-3-O-(3-hydroxytetradecanoyl)-N-acetylglucosamine. (3R)-3-Hydroxytetradecanoyl-[acyl-carrier protein] + UDP-N-acetyl-alpha-D-glucosamine <=> Acyl-carrier protein + UDP-3-O-(3-hydroxytetradecanoyl)-N-acetylglucosamine (R04567, EC 2.3.1.129). Catalysed by UDP-N-acetylglucosamine acyltransferase: lpxA (HER31_11125).
2. UDP-3-O-(3-hydroxytetradecanoyl)-N-acetylglucosamine => UDP-3-O-(3-hydroxytetradecanoyl)-D-glucosamine. UDP-3-O-(3-hydroxytetradecanoyl)-N-acetylglucosamine + H2O <=> UDP-3-O-(3-hydroxytetradecanoyl)-D-glucosamine + Acetate (R04587, EC 3.5.1.108). Catalysed by UDP-3-O-[3-hydroxymyristoyl] N-acetylglucosamine deacetylase: lpxC (HER31_17525).
3. UDP-3-O-(3-hydroxytetradecanoyl)-D-glucosamine => UDP-2,3-bis(3-hydroxytetradecanoyl)glucosamine. UDP-3-O-(3-hydroxytetradecanoyl)-D-glucosamine + (3R)-3-Hydroxytetradecanoyl-[acyl-carrier protein] <=> UDP-2,3-bis(3-hydroxytetradecanoyl)glucosamine + Acyl-carrier protein (R04550, EC 2.3.1.191). Catalysed by UDP-3-O-[3-hydroxymyristoyl] glucosamine N-acyltransferase: lpxD (HER31_11135).
4. UDP-2,3-bis(3-hydroxytetradecanoyl)glucosamine => Lipid X. UDP-2,3-bis(3-hydroxytetradecanoyl)glucosamine + H2O <=> UMP + Lipid X (R04549, EC 3.6.1.54). Catalysed by UDP-2,3-diacylglucosamine hydrolase: HER31_09965.
5. UDP-2,3-bis(3-hydroxytetradecanoyl)glucosamine + Lipid X => Lipid A disaccharide. UDP-2,3-bis(3-hydroxytetradecanoyl)glucosamine + Lipid X <=> UDP + Lipid A disaccharide (R04606, EC 2.4.1.182). Catalysed by lipid-A-disaccharide synthase: lpxB (HER31_11120).
6. Lipid A disaccharide => 2,3,2'3'-Tetrakis(3-hydroxytetradecanoyl)-D-glucosaminyl-1,6-beta-D-glucosamine 1,4'-bisphosphate. ATP + Lipid A disaccharide <=> ADP + 2,3,2'3'-Tetrakis(3-hydroxytetradecanoyl)-D-glucosaminyl-1,6-beta-D-glucosamine 1,4'-bisphosphate (R04657, EC 2.7.1.130). Catalysed by tetraacyldisaccharide 4'-kinase: HER31_03275.
7. 2,3,2'3'-Tetrakis(3-hydroxytetradecanoyl)-D-glucosaminyl-1,6-beta-D-glucosamine 1,4'-bisphosphate => 3-Deoxy-D-manno-octulosonyl-lipid IV(A). 2,3,2'3'-Tetrakis(3-hydroxytetradecanoyl)-D-glucosaminyl-1,6-beta-D-glucosamine 1,4'-bisphosphate + CMP-3-deoxy-D-manno-octulosonate <=> 3-Deoxy-D-manno-octulosonyl-lipid IV(A) + CMP (R04658, EC 2.4.99.12). Catalysed by 3-deoxy-D-manno-octulosonic-acid transferase: HER31_16510.
8. 3-Deoxy-D-manno-octulosonyl-lipid IV(A) => KDO2-lipid IVA. 3-Deoxy-D-manno-octulosonyl-lipid IV(A) + CMP-3-deoxy-D-manno-octulosonate <=> KDO2-lipid IVA + CMP (R05074, EC 2.4.99.13). Catalysed by 3-deoxy-D-manno-octulosonic-acid transferase: HER31_16510.
9. KDO2-lipid IVA => Lauroyl-KDO2-lipid IV(A). Dodecanoyl-[acyl-carrier protein] + KDO2-lipid IVA <=> Lauroyl-KDO2-lipid IV(A) + Acyl-carrier protein (R05146, EC 2.3.1.241). Catalysed by Kdo2-lipid IVA lauroyltransferase/acyltransferase: lpxL (HER31_13040).
10. Lauroyl-KDO2-lipid IV(A) => KDO2-lipid A. Reaction R05075. No gene is listed for this step.

[Further reactions]
3-Deoxy-D-manno-octulosonyl-lipid IV(A) => 4-O-Phospho-alpha-Kdo-(2->6)-lipid IVA. 3-Deoxy-D-manno-octulosonyl-lipid IV(A) + ATP <=> 4-O-Phospho-alpha-Kdo-(2->6)-lipid IVA + ADP (R09767, EC 2.7.1.166). Catalysed by 3-deoxy-D-manno-octulosonic acid kinase: HER31_16505.
Octadecanoyl-[acyl-carrier protein] + H. pylori KDO2-lipid IVA <=> Stearoyl-KDO2-lipid IVA + Acyl-carrier protein (R12193, EC 2.3.1.-). Catalysed by Kdo2-lipid IVA lauroyltransferase/acyltransferase: lpxL.
3-Deoxy-D-manno-octulosonyl-lipid IV(A) + CMP-3-deoxy-D-manno-octulosonate <=> Di[3-deoxy-D-manno-octulosonyl]-lipid IV(A) + CMP (R06285, EC 2.4.99.13). Catalysed by 3-deoxy-D-manno-octulosonic-acid transferase: HER31_16510.

[Other genes on the map]
waaF (HER31_16450): lipopolysaccharide heptosyltransferase II [K02843; EC 2.4.99.24]
HER31_16465: glycosyltransferase family 4 protein [K02844; EC 2.4.1.-]

Name of this pathway: Lipopolysaccharide biosynthesis - Ferrimonas lipolytica
KEGG pathway fes00540
Class: Metabolism > Glycan biosynthesis and metabolism
